Alanine and Aspartate Metabolism in Streptomyces varsoviensis NRRL ISP 5346
Subsystem of EMBL GEMs Streptomyces varsoviensis NRRL ISP 5346, a genome-scale metabolic model of Streptomyces varsoviensis NRRL ISP 5346. It holds 7 reactions and 14 genes.
The model file names no subsystems; reactions are grouped by the subsystem or pathway that their identifiers have in BiGG, VMH, KEGG or MetaCyc, so a group may be only a fragment of its pathway.

- L-Alanine <=> D-Alanine in the cytosol. Alanine racemase (EC 5.1.1.1), encoded by WP_030887471.1.
- D-Alanine + FAD + H2O => FADH2 + Ammonium + Pyruvate in the cytosol. D-Amino acid dehydrogenase (EC 1.4.99.1), encoded by WP_030882733.1.
- 2-Oxoglutarate + L-Alanine <=> L-Glutamate + Pyruvate in the cytosol. L-alanine transaminase (EC 2.6.1.2), encoded by WP_030874868.1 or WP_030877872.1 or WP_030878333.1 or WP_078644575.1.
- 2-Oxoglutarate + L-Aspartate <=> L-Glutamate + Oxaloacetate in the cytosol. Aspartate transaminase (EC 2.6.1.1), encoded by WP_030877872.1 or WP_030879812.1 or WP_030882255.1 or WP_030883159.1 or WP_078645700.1.
- L-Alanine + Oxaloacetate <=> L-Aspartate + Pyruvate in the cytosol. E L-alanine-alpha-keto acid aminotransferase (EC 2.6.1.12), encoded by WP_030882255.1.
- L-Aspartate + ATP + L-Glutamine + H2O => AMP + L-Asparagine + L-Glutamate + H+ + Diphosphate in the cytosol. Asparagine synthase (glutamine-hydrolysing) (EC 6.3.5.4), encoded by WP_030892015.1 or WP_030892726.1 or WP_048831638.1.
- L-Aspartate + H2O + O2 => Hydrogen peroxide + Ammonium + Oxaloacetate in the cytosol. L-aspartate oxidase (EC 1.4.3.2), encoded by WP_030880465.1.